Organism: Secale cereale
Source: MapMan bin assignment (PLAZA 5.0)

Genes assigned to this bin (2):
- GWHGASIY005650
- GWHGASIY005654

MapMan bin: RNA biosynthesis > RNA polymerase II-dependent transcription > transcription initiation > TATA box-binding protein (TBP) regulation > TBP-associated factor (MOT1)
Identifier: 15.3.3.6.2
Parent bin: RNA biosynthesis > RNA polymerase II-dependent transcription > transcription initiation > TATA box-binding protein (TBP) regulation
